Biosynthesis of unsaturated fatty acids - Oryza sativa japonica (Japanese rice)
KEGG pathway osa01040
Organism: Oryza sativa japonica (Japanese rice) (Eukaryotes > Plants > Monocots > Grass family)
Genes are placed on KEGG's reference pathway by orthology. The organism may not use every step.
Class: Metabolism > Lipid metabolism

beta-Oxidation, peroxisome, VLCFA (module M00861, partly present)
1. (6Z,9Z,12Z,15Z,18Z,21Z)-Tetracosahexaenoyl-CoA => (2E,6Z,9Z,12Z,15Z,18Z,21Z)-Tetracosaheptaenoyl-CoA. (6Z,9Z,12Z,15Z,18Z,21Z)-Tetracosahexaenoyl-CoA + Oxygen <=> (2E,6Z,9Z,12Z,15Z,18Z,21Z)-Tetracosaheptaenoyl-CoA + Hydrogen peroxide (R07934, EC 1.3.3.6). Catalysed by acyl-CoA oxidase: 4324062, 4337904, 4339846, 4340972, 4340976, 4340986, 4350881.
2. (2E,6Z,9Z,12Z,15Z,18Z,21Z)-Tetracosaheptaenoyl-CoA => (3R,6Z,9Z,12Z,15Z,18Z,21Z)-3-Hydroxytetracosahexaenoyl-CoA. Reaction R07935. No gene is listed for this step.
3. (3R,6Z,9Z,12Z,15Z,18Z,21Z)-3-Hydroxytetracosahexaenoyl-CoA => (6Z,9Z,12Z,15Z,18Z,21Z)-3-Oxotetracosahexaenoyl-CoA. Reaction R07936. No gene is listed for this step.
4. (6Z,9Z,12Z,15Z,18Z,21Z)-3-Oxotetracosahexaenoyl-CoA => (4Z,7Z,10Z,13Z,16Z,19Z)-Docosahexaenoyl-CoA. (4Z,7Z,10Z,13Z,16Z,19Z)-Docosahexaenoyl-CoA + Acetyl-CoA <=> CoA + (6Z,9Z,12Z,15Z,18Z,21Z)-3-Oxotetracosahexaenoyl-CoA (R07937, EC 2.3.1.16). Catalysed by acetyl-CoA acyltransferase 1: 4331150, 4348804.
5. New starting compound: (6Z,9Z,12Z,15Z,18Z)-Tetracosapentaenoyl-CoA => (2E,6Z,9Z,12Z,15Z,18Z)-Tetracosahexaenoyl-CoA. (6Z,9Z,12Z,15Z,18Z)-Tetracosapentaenoyl-CoA + Oxygen <=> (2E,6Z,9Z,12Z,15Z,18Z)-Tetracosahexaenoyl-CoA + Hydrogen peroxide (R07950, EC 1.3.3.6). Catalysed by acyl-CoA oxidase: 4324062, 4337904, 4339846, 4340972, 4340976, 4340986, 4350881.
6. (2E,6Z,9Z,12Z,15Z,18Z)-Tetracosahexaenoyl-CoA => (3R,6Z,9Z,12Z,15Z,18Z)-3-Hydroxytetracosapentaenoyl-CoA. Reaction R07951. No gene is listed for this step.
7. (3R,6Z,9Z,12Z,15Z,18Z)-3-Hydroxytetracosapentaenoyl-CoA => (6Z,9Z,12Z,15Z,18Z)-3-Oxotetracosapentaenoyl-CoA. Reaction R07952. No gene is listed for this step.
8. (6Z,9Z,12Z,15Z,18Z)-3-Oxotetracosapentaenoyl-CoA => (4Z,7Z,10Z,13Z,16Z)-Docosapentaenoyl-CoA. (4Z,7Z,10Z,13Z,16Z)-Docosapentaenoyl-CoA + Acetyl-CoA <=> CoA + (6Z,9Z,12Z,15Z,18Z)-3-Oxotetracosapentaenoyl-CoA (R07953, EC 2.3.1.16). Catalysed by acetyl-CoA acyltransferase 1: 4331150, 4348804.

Further reactions
* (4Z,7Z,10Z,13Z,16Z,19Z)-Docosahexaenoyl-CoA => (4Z,7Z,10Z,13Z,16Z,19Z)-Docosahexaenoic acid. (4Z,7Z,10Z,13Z,16Z,19Z)-Docosahexaenoyl-CoA + H2O <=> CoA + (4Z,7Z,10Z,13Z,16Z,19Z)-Docosahexaenoic acid (R08180, EC 3.1.2.2). Catalysed by acyl-coenzyme A thioesterase 1/2/4: 4336637.
* Palmitoyl-CoA => Hexadecanoic acid. Palmitoyl-CoA + H2O <=> CoA + Hexadecanoic acid (R01274, EC 3.1.2.2). Catalysed by acyl-coenzyme A thioesterase 1/2/4: 4336637.
* Octadecanoyl-[acyl-carrier protein] => Oleoyl-[acyl-carrier protein]. Octadecanoyl-[acyl-carrier protein] + 2 Reduced ferredoxin + Oxygen + 2 H+ <=> Oleoyl-[acyl-carrier protein] + 2 Oxidized ferredoxin + 2 H2O (R03370, EC 1.14.19.2). Catalysed by acyl-[acyl-carrier protein] desaturase: 4324844, B1793G04.1 (4327738), OsJ_06845 (4329432), OsJ_11322 (4333144), OsJ_14516 (4335627), 4344895, OsJ_26370 (4344897).
* 3-Oxostearoyl-CoA + NADPH + H+ => NADP+ + 3-Hydroxyoctadecanoyl-CoA. 3-Oxostearoyl-CoA + NADPH + H+ <=> 3-Hydroxyoctadecanoyl-CoA + NADP+ (R07759, EC 1.1.1.330). Catalysed by 17beta-estradiol 17-dehydrogenase / very-long-chain 3-oxoacyl-CoA reductase: 107276302, 4329873, 4334949, 4336202, 4340816.
* 3-Hydroxyoctadecanoyl-CoA => (2E)-Octadecenoyl-CoA. 3-Hydroxyoctadecanoyl-CoA <=> (2E)-Octadecenoyl-CoA + H2O (R07760, EC 4.2.1.134). Catalysed by very-long-chain (3R)-3-hydroxyacyl-CoA dehydratase: 107277374, 4324520, 4324521, 4324522, HACD (4335343), 4339019, 9272625.
* NADPH + H+ + (2E)-Octadecenoyl-CoA => Stearoyl-CoA. (2E)-Octadecenoyl-CoA + NADPH + H+ <=> Stearoyl-CoA + NADP+ (R07761, EC 1.3.1.93). Catalysed by very-long-chain enoyl-CoA reductase: 4324516.
* Oleoyl-CoA => (9Z)-Octadecenoic acid. Oleoyl-CoA + H2O <=> CoA + (9Z)-Octadecenoic acid (R08176, EC 3.1.2.2). Catalysed by acyl-coenzyme A thioesterase 1/2/4: 4336637.
* Links Oleoyl-CoA and Linoleoyl-CoA. Oleoyl-CoA + 2 Ferrocytochrome b5 + Oxygen + 2 H+ <=> Linoleoyl-CoA + 2 Ferricytochrome b5 + 2 H2O (R11043, EC 1.14.19.6). Catalysed by omega-6 fatty acid desaturase / acyl-lipid omega-6 desaturase (Delta-12 desaturase): 4330523, 4343026, 4343027.
* gamma-Linolenoyl-CoA => (6Z,9Z,12Z)-Octadecatrienoic acid. gamma-Linolenoyl-CoA + H2O <=> CoA + (6Z,9Z,12Z)-Octadecatrienoic acid (R08181, EC 3.1.2.2). Catalysed by acyl-coenzyme A thioesterase 1/2/4: 4336637.
* Linoleoyl-CoA => Linoleate. Linoleoyl-CoA + H2O <=> CoA + Linoleate (R08177, EC 3.1.2.2). Catalysed by acyl-coenzyme A thioesterase 1/2/4: 4336637.
* (9Z,12Z,15Z)-Octadecatrienoyl-CoA => (9Z,12Z,15Z)-Octadecatrienoic acid. (9Z,12Z,15Z)-Octadecatrienoyl-CoA + H2O <=> CoA + (9Z,12Z,15Z)-Octadecatrienoic acid (R08178, EC 3.1.2.2). Catalysed by acyl-coenzyme A thioesterase 1/2/4: 4336637.
* Stearoyl-CoA => Octadecanoic acid. Stearoyl-CoA + H2O <=> CoA + Octadecanoic acid (R08174, EC 3.1.2.2). Catalysed by acyl-coenzyme A thioesterase 1/2/4: 4336637.
* Eicosanoyl-CoA => Icosanoic acid. Eicosanoyl-CoA + H2O <=> CoA + Icosanoic acid (R08175, EC 3.1.2.2). Catalysed by acyl-coenzyme A thioesterase 1/2/4: 4336637.
* (5Z,8Z,11Z,14Z,17Z)-Icosapentaenoyl-CoA => (5Z,8Z,11Z,14Z,17Z)-Icosapentaenoic acid. (5Z,8Z,11Z,14Z,17Z)-Icosapentaenoyl-CoA + H2O <=> CoA + (5Z,8Z,11Z,14Z,17Z)-Icosapentaenoic acid (R08179, EC 3.1.2.2). Catalysed by acyl-coenzyme A thioesterase 1/2/4: 4336637.
* 8,11,14-Eicosatrienoyl-CoA => Dihomo-gamma-linolenate. 8,11,14-Eicosatrienoyl-CoA + H2O <=> CoA + Dihomo-gamma-linolenate (R08182, EC 3.1.2.2). Catalysed by acyl-coenzyme A thioesterase 1/2/4: 4336637.
* Arachidonyl-CoA => Arachidonate. Arachidonyl-CoA + H2O <=> CoA + Arachidonate (R08183, EC 3.1.2.2). Catalysed by acyl-coenzyme A thioesterase 1/2/4: 4336637.

Compounds on the reference map, across all species
Palmitoyl-CoA; Arachidonate; Hexadecanoic acid; Stearoyl-CoA; Oleoyl-CoA; (9Z)-Octadecenoic acid; Oleoyl-[acyl-carrier protein]; Octadecanoic acid; Linoleate; Eicosanoyl-CoA; Linoleoyl-CoA; Arachidonyl-CoA; gamma-Linolenoyl-CoA; Dihomo-gamma-linolenate; 8,11,14-Eicosatrienoyl-CoA; Octadecanoyl-[acyl-carrier protein]; Hexadecanoyl-[acp]; Icosanoic acid; (6Z,9Z,12Z)-Octadecatrienoic acid; (9Z,12Z,15Z)-Octadecatrienoic acid; (5Z,8Z,11Z,14Z,17Z)-Icosapentaenoic acid; (4Z,7Z,10Z,13Z,16Z,19Z)-Docosahexaenoic acid; Docosanoic acid; Erucic acid; Tetracosanoic acid; (15Z)-Tetracosenoic acid; Linoleoyl-[acyl-carrier protein]; alpha-Linolenoyl-ACP; (9Z,12Z,15Z)-Octadecatrienoyl-CoA; (6Z,9Z,12Z,15Z)-Octadecatetraenoyl-CoA; (8Z,11Z,14Z,17Z)-Icosatetraenoyl-CoA; (5Z,8Z,11Z,14Z,17Z)-Icosapentaenoyl-CoA; (7Z,10Z,13Z,16Z,19Z)-Docosapentaenoyl-CoA; (9Z,12Z,15Z,18Z,21Z)-Tetracosapentaenoyl-CoA; (6Z,9Z,12Z,15Z,18Z,21Z)-Tetracosahexaenoyl-CoA; (4Z,7Z,10Z,13Z,16Z,19Z)-Docosahexaenoyl-CoA; (7Z,10Z,13Z,16Z)-Docosatetraenoyl-CoA; (9Z,12Z,15Z,18Z)-Tetracosatetraenoyl-CoA; (6Z,9Z,12Z,15Z,18Z)-Tetracosapentaenoyl-CoA; (4Z,7Z,10Z,13Z,16Z)-Docosapentaenoyl-CoA; (11Z,14Z,17Z)-Icosatrienoyl-CoA; (11Z,14Z)-Icosadienoyl-CoA; (7Z,10Z,13Z,16Z,19Z)-Docosapentaenoic acid; Icosatrienoic acid; Icosadienoic acid; Icosenoic acid; Adrenic acid; Docosanoyl-CoA; Tetracosanoyl-CoA; Icosenoyl-CoA; Docosenoyl-CoA; Tetracosenoyl-CoA; (13Z,16Z)-Docosadienoic acid; (13Z,16Z)-Docosadienoyl-CoA; Ximenoyl-CoA; Palmitoleoyl-CoA; Cerotoyl-CoA; Montanoyl-CoA; (6Z,9Z)-Octadecadienoyl-CoA; (8Z,11Z)-Icosadienoyl-CoA; (5Z,8Z,11Z)-Icosatrienoyl-CoA; (7Z,10Z,13Z)-Docosatrienoyl-CoA; Sapienoyl-CoA; cis-Vaccenoyl-CoA; Paullinoyl-CoA; (11Z,14Z,17Z,20Z,23Z)-Hexacosapentaenoyl-CoA; (13Z,16Z,19Z,22Z,25Z)-Octacosapentaenoyl-CoA; (8Z,11Z,14Z,17Z,20Z,23Z)-Hexacosahexaenoyl-CoA; (10Z,13Z,16Z,19Z,22Z,25Z)-Octacosahexaenoyl-CoA; (11Z,14Z,17Z,20Z)-Hexacosatetraenoyl-CoA; (13Z,16Z,19Z,22Z)-Octacosatetraenoyl-CoA; (8Z,11Z,14Z,17Z,20Z)-Hexacosapentaenoyl-CoA; (10Z,13Z,16Z,19Z,22Z)-Octacosapentaenoyl-CoA; (6Z,9Z)-Hexadecadienoyl-CoA

Modules complete in this genome
* Fatty acid elongation in endoplasmic reticulum (M00415)

References
* Jakobsson A et al. Fatty acid elongases in mammals: their regulation and roles in metabolism. Prog Lipid Res 45:237-49 (2006) doi:10.1016/j.plipres.2006.01.004
* Moon YA and Horton JD. Identification of two mammalian reductases involved in the two-carbon fatty acyl elongation cascade. J Biol Chem 278:7335-43 (2003) doi:10.1074/jbc.M211684200
* Han G et al. The Saccharomyces cerevisiae YBR159w gene encodes the 3-ketoreductase of the microsomal fatty acid elongase. J Biol Chem 277:35440-9 (2002) doi:10.1074/jbc.M205620200
* Su HM et al. Peroxisomal straight-chain Acyl-CoA oxidase and D-bifunctional protein are essential for the retroconversion step in docosahexaenoic acid synthesis. J Biol Chem 276:38115-20 (2001) doi:10.1074/jbc.M106326200
* Huyghe S et al. Peroxisomal multifunctional protein-2: the enzyme, the patients and the knockout mouse model. Biochim Biophys Acta 1761:973-94 (2006) doi:10.1016/j.bbalip.2006.04.006
* Denic V and Weissman JS. A molecular caliper mechanism for determining very long-chain fatty acid length. Cell 130:663-77 (2007) doi:10.1016/j.cell.2007.06.031
* Ichi I et al. Identification of genes and pathways involved in the synthesis of Mead acid (20:3n-9), an indicator of essential fatty acid deficiency. Biochim Biophys Acta 1841:204-13 (2014) doi:10.1016/j.bbalip.2013.10.013
* Guillou H et al. The key roles of elongases and desaturases in mammalian fatty acid metabolism: Insights from transgenic mice. Prog Lipid Res 49:186-99 (2010) doi:10.1016/j.plipres.2009.12.002
* Yu M et al. ELOVL4 protein preferentially elongates 20:5n3 to very long chain PUFAs over 20:4n6 and 22:6n3. J Lipid Res 53:494-504 (2012) doi:10.1194/jlr.M021386
* Sawai M et al. The 3-hydroxyacyl-CoA dehydratases HACD1 and HACD2 exhibit functional redundancy and are active in a wide range of fatty acid elongation pathways. J Biol Chem 292:15538-15551 (2017) doi:10.1074/jbc.M117.803171
* Ohno Y et al. ELOVL1 production of C24 acyl-CoAs is linked to C24 sphingolipid synthesis. Proc Natl Acad Sci U S A 107:18439-44 (2010) doi:10.1073/pnas.1005572107
* Naganuma T et al. Biochemical characterization of the very long-chain fatty acid elongase ELOVL7. FEBS Lett 585:3337-41 (2011) doi:10.1016/j.febslet.2011.09.024
* Tamura K et al. Novel lipogenic enzyme ELOVL7 is involved in prostate cancer growth through saturated long-chain fatty acid metabolism. Cancer Res 69:8133-40 (2009) doi:10.1158/0008-5472.CAN-09-0775
* Uemura H. Synthesis and production of unsaturated and polyunsaturated fatty acids in yeast: current state and perspectives. Appl Microbiol Biotechnol 95:1-12 (2012) doi:10.1007/s00253-012-4105-1
* Ferdinandusse S et al. Identification of the peroxisomal beta-oxidation enzymes involved in the biosynthesis of docosahexaenoic acid. J Lipid Res 42:1987-95 (2001)
